Pyridoxine 5'-phosphate biosynthesis in Lentzea aerocolonigenes

Class: Cofactor biosynthesis. Proteins placed by automatic annotation (unreviewed entries).

Sub-pathway: pyridoxine 5'-phosphate from D-erythrose 4-phosphate
Step 3 of 5: phosphoserine transaminase (EC 2.6.1.52). Genes: serC (UK23_36980, A0A0F0GJ05)
  4-(phosphooxy)-L-threonine + 2-oxoglutarate = (R)-3-hydroxy-2-oxo-4-phosphooxybutanoate + L-glutamate [RHEA:16573]
  O-phospho-L-serine + 2-oxoglutarate = 3-phosphooxypyruvate + L-glutamate [RHEA:14329]
